Pathway: alpha-Linolenic acid metabolism - Streptomyces violaceus
KEGG pathway sjn00592
Organism: Streptomyces violaceus (Prokaryotes > Bacteria > Actinomycetota > Streptomyces)
Derived from the reference map by orthology, which does not show that the pathway is active here.
Class: Metabolism > Lipid metabolism

Reactions
- 3-Oxo-OPC8-CoA => OPC6-CoA. OPC6-CoA + Acetyl-CoA <=> CoA + 3-Oxo-OPC8-CoA (R07891, EC 2.3.1.16). Catalysed by acetyl-CoA acyltransferase: RI060_35940, RI060_09455.
- 3-Oxo-OPC6-CoA => OPC4-CoA. OPC4-CoA + Acetyl-CoA <=> CoA + 3-Oxo-OPC6-CoA (R07895, EC 2.3.1.16). Catalysed by acetyl-CoA acyltransferase: RI060_35940, RI060_09455.
- 3-Oxo-OPC4-CoA => (+)-7-Isojasmonic acid CoA. (+)-7-Isojasmonic acid CoA + Acetyl-CoA <=> CoA + 3-Oxo-OPC4-CoA (R07899, EC 2.3.1.16). Catalysed by acetyl-CoA acyltransferase: RI060_35940, RI060_09455.
